Isomerases: intramolecular transferases (EC 5.4) in the metabolic network seed_Seed272620_3 of Klebsiella pneumoniae subsp. pneumoniae (strain ATCC 700721 / MGH 78578)

- chorismate hydroxymutase (rxn01258): chorismate <=> isochorismate [cytoplasm]. Genes: peg.2671 or peg.630. EC 5.4.4.2
- 2-Phospho-D-glycerate 2,3-phosphomutase (rxn01106): (2R)-2-phosphoglycerate <=> (2R)-3-phosphoglycerate [cytoplasm]. Genes: peg.779 or peg.3996 or peg.4862. EC 5.4.2.11, 5.4.2.12
- 2-deoxy-D-ribose 1-phosphate 1,5-phosphomutase (rxn01986): 2-deoxy-alpha-D-ribose 1-phosphate <=> 2-deoxy-D-ribose 5-phosphate [cytoplasm]. Genes: peg.4851. EC 5.4.2.7
- Chorismate pyruvatemutase (rxn01256): chorismate => prephenate [cytoplasm]. Genes: peg.2925 and peg.2927. EC 5.4.99.5
- D-Ribose 1,5-phosphomutase (rxn00778): alpha-D-ribose 1-phosphate + 2 H(+) <=> alpha-D-ribofuranose 5-phosphate [cytoplasm]. Genes: peg.4851. EC 5.4.2.7
- R05814 (rxn04052): Co-precorrin-8X <=> cob(II)yrinate [cytoplasm]. Genes: peg.3201. EC 5.4.99.60
- Precorrin 8X 11,12-methylmutase (rxn03512): Hydrogenobyrinate <=> H(+) + precorrin-8X [cytoplasm]. Genes: peg.3201. EC 5.4.99.61
- D-Glucosamine 1-phosphate 1,6-phosphomutase (rxn01485): alpha-D-glucosamine 6-phosphate <=> alpha-D-glucosamine 1-phosphate [cytoplasm]. Genes: peg.3629. EC 5.4.2.10
- (S)-4-Amino-5-oxopentanoate 4,5-aminomutase (rxn01629): (S)-4-amino-5-oxopentanoate <=> 5-aminolevulinate [cytoplasm]. Genes: peg.173. EC 5.4.3.8
